A KEGG organism pathway
Organism: Rhodoluna sp. KAS3 (Prokaryotes > Bacteria > Actinomycetota > Rhodoluna)
Projected from a reference pathway through KEGG orthologs, so not all of it need apply to this organism.
Only part of this genome's gene assignments is listed here.

[Reactions]
L-Tyrosine <=> 3-(4-Hydroxyphenyl)pyruvate. L-Tyrosine + 2-Oxoglutarate <=> 3-(4-Hydroxyphenyl)pyruvate + L-Glutamate (R00734, EC 2.6.1.9). Catalysed by histidinol-phosphate aminotransferase: hisC (RKAS3_04380).

This pathway is Novobiocin biosynthesis - Rhodoluna sp. KAS3.
KEGG pathway rhok00401
Class: Metabolism > Biosynthesis of other secondary metabolites
